Histidine metabolism in Saccharomyces cerevisiae S288C
Subsystem of mitoYeastGEM (mitoYeast-GEM), a genome-scale metabolic model of Saccharomyces cerevisiae S288C. It holds 20 reactions and 13 genes.

1. aldehyde dehydrogenase (3-aminopropanal, NAD) (r_0172), EC 1.2.1.3
   3-aminopropanal + H2O + NAD -> beta-alanine + 2 H+ + NADH  (cytoplasm)
   Genes: HFD1 [YMR110C] or ALD3 [YMR169C] or ALD2 [YMR170C]

2. aldehyde dehydrogenase (acetaldehyde, NADP) (r_0173), EC 1.2.1.4
   acetaldehyde + H2O + NADP(+) -> acetate + 2 H+ + NADPH  (cytoplasm)
   Genes: ALD6 [YPL061W]

3. aldehyde dehydrogenase (acetylaldehyde, NAD) (r_0174), EC 1.2.1.5
   acetaldehyde + H2O + NAD -> acetate + 2 H+ + NADH  (mitochondrion)
   Genes: ALD4 [YOR374W]

4. aldehyde dehydrogenase (acetylaldehyde, NADP) (r_0175), EC 1.2.1.5
   acetaldehyde + H2O + NADP(+) -> acetate + 2 H+ + NADPH  (mitochondrion)
   Genes: ALD5 [YER073W] or ALD4 [YOR374W]

5. aldehyde dehydrogenase (indole-3-acetaldehyde, NAD) (r_0176), EC 1.2.1.5
   H2O + indol-3-ylacetaldehyde + NAD -> 2 H+ + indole-3-acetate + NADH  (mitochondrion)
   Genes: ALD4 [YOR374W] or HFD1 [YMR110C]

6. aldehyde dehydrogenase (indole-3-acetaldehyde, NADP) (r_0177), EC 1.2.1.4
   H2O + indol-3-ylacetaldehyde + NADP(+) -> 2 H+ + indole-3-acetate + NADPH  (cytoplasm)
   Genes: ALD6 [YPL061W]

7. aldehyde dehydrogenase (indole-3-acetaldehyde, NADP) (r_0178), EC 1.2.1.5
   H2O + indol-3-ylacetaldehyde + NADP(+) -> 2 H+ + indole-3-acetate + NADPH  (mitochondrion)
   Genes: ALD5 [YER073W] or ALD4 [YOR374W]

8. aldehyde dehydrogenase (phenylacetaldehyde, NAD) (r_0185), EC 1.2.1.3
   H2O + NAD + phenylacetaldehyde -> 2 H+ + NADH + phenylacetic acid  (cytoplasm)
   Genes: ALD3 [YMR169C] or ALD2 [YMR170C]

9. Aminobutyraldehyde dehydrogenase (r_0201), EC 1.2.1.5
   4-aminobutanal + H2O + NAD -> gamma-aminobutyrate + 2 H+ + NADH  (mitochondrion)
   Genes: ALD4 [YOR374W]

10. ATP phosphoribosyltransferase (r_0225), EC 2.4.2.17
   ATP + PRPP -> 5-phosphoribosyl-ATP + diphosphate  (cytoplasm)
   Genes: HIS1 [YER055C]

11. phosphoribosyl-ATP pyrophosphatase (r_0910), EC 1.1.1.23, 3.5.4.19, 3.6.1.31
   5-phosphoribosyl-ATP + H2O -> 1-(5-phosphoribosyl)-5'-AMP + diphosphate + H+  (cytoplasm)
   Genes: HIS4 [YCL030C]

12. phosphoribosyl-AMP cyclohydrolase (r_0909), EC 1.1.1.23, 3.5.4.19, 3.6.1.31
   1-(5-phosphoribosyl)-5'-AMP + H2O -> 1-(5-phospho-D-ribosyl)-5-[(5-phospho-D-ribosylamino)methylideneamino]imidazole-4-carboxamide  (cytoplasm)
   Genes: HIS4 [YCL030C]

13. 1-(5-phosphoribosyl)-5-[(5-phosphoribosylamino)methylideneamino)imidazole-4-carboxamide isomerase (r_0007), EC 5.3.1.16
   1-(5-phospho-D-ribosyl)-5-[(5-phospho-D-ribosylamino)methylideneamino]imidazole-4-carboxamide -> 5-[(5-phospho-1-deoxy-D-ribulos-1-ylamino)methylideneamino]-1-(5-phospho-D-ribosyl)imidazole-4-carboxamide  (cytoplasm)
   Genes: HIS6 [YIL020C]

14. Imidazole-glycerol-3-phosphate synthase (r_0563), EC 2.4.2.-, 4.1.3.-
   5-[(5-phospho-1-deoxy-D-ribulos-1-ylamino)methylideneamino]-1-(5-phospho-D-ribosyl)imidazole-4-carboxamide + L-glutamine -> AICAR + D-erythro-1-(imidazol-4-yl)glycerol 3-phosphate + H+ + L-glutamate  (cytoplasm)
   Genes: HIS7 [YBR248C]

15. imidazoleglycerol-phosphate dehydratase (r_0564), EC 4.2.1.19
   D-erythro-1-(imidazol-4-yl)glycerol 3-phosphate -> 3-(imidazol-4-yl)-2-oxopropyl dihydrogen phosphate + H2O  (cytoplasm)
   Genes: HIS3 [YOR202W]

16. histidinol-phosphate transaminase (r_0538), EC 2.6.1.9
   3-(imidazol-4-yl)-2-oxopropyl dihydrogen phosphate + L-glutamate -> 2-oxoglutarate + L-histidinol phosphate  (cytoplasm)
   Genes: HIS5 [YIL116W]

17. histidinol-phosphatase (r_0537), EC 3.1.3.15
   H2O + L-histidinol phosphate -> L-histidinol + phosphate  (cytoplasm)
   Genes: HIS2 [YFR025C]

18. histidinol dehydrogenase (r_0536), EC 1.1.1.23, 3.5.4.19, 3.6.1.31
   H2O + L-histidinol + 2 NAD -> 3 H+ + L-histidine + 2 NADH  (cytoplasm)
   Genes: HIS4 [YCL030C]

19. acetaldehyde dehydrogenase (r_2116), EC 1.2.1.3
   acetaldehyde + H2O + NAD -> acetate + H+ + NADH  (cytoplasm)
   Genes: HFD1 [YMR110C] or ALD2 [YMR170C] or ALD5 [YER073W] or ALD4 [YOR374W]

20. raffinose invertase (r_4042), EC 5.3.1.16
   raffinose -> D-fructose + melibiose  (extracellular)
   Genes: HIS6 [YIL020C]

Genes: HIS6, HFD1, ALD3, ALD2, ALD6, ALD4, ALD5, HIS1, HIS4, HIS2, HIS5, HIS7, HIS3